Tetrahydrofolate biosynthesis in Paenibacillus hemerocallicola

Class: Cofactor biosynthesis. Proteins placed by automatic annotation (unreviewed entries).

Sub-pathway: 2-amino-4-hydroxy-6-hydroxymethyl-7,8-dihydropteridine diphosphate from 7,8-dihydroneopterin triphosphate
Step 3 of 4: dihydroneopterin aldolase (EC 4.1.2.25). Genes: folB (FE784_29960, A0A5C4T083)
  7,8-dihydroneopterin = 6-hydroxymethyl-7,8-dihydropterin + glycolaldehyde [RHEA:10540]
Step 4 of 4: 2-amino-4-hydroxy-6-hydroxymethyldihydropteridine diphosphokinase (EC 2.7.6.3). Genes: folK (FE784_29955, A0A5C4T2K9)
  6-hydroxymethyl-7,8-dihydropterin + ATP = (7,8-dihydropterin-6-yl)methyl diphosphate + AMP + H(+) [RHEA:11412]

Sub-pathway: 7,8-dihydrofolate from 2-amino-4-hydroxy-6-hydroxymethyl-7,8-dihydropteridine diphosphate and 4-aminobenzoate
Step 1 of 2: dihydropteroate synthase (EC 2.5.1.15). Genes: folP (FE784_29965, A0A5C4T2Y5)
  (7,8-dihydropterin-6-yl)methyl diphosphate + 4-aminobenzoate = 7,8-dihydropteroate + diphosphate [RHEA:19949]

Sub-pathway: 5,6,7,8-tetrahydrofolate from 7,8-dihydrofolate
Step 1 of 1: dihydrofolate reductase (EC 1.5.1.3). Genes: FE784_35700 (A0A5C4SXQ7), FE784_25735 (A0A5C4T3I1)
  (6S)-5,6,7,8-tetrahydrofolate + NADP(+) = 7,8-dihydrofolate + NADPH + H(+) [RHEA:15009]
